Organism: Zea mays

Ligands in cell-cell communication lists:
- A0A1D6JMY2: listed by PlantPhoneDB; from orthologs
- A0A1D6JQD6: listed by PlantPhoneDB; from orthologs
- A0A1D6LII9: listed by PlantPhoneDB; from orthologs
- A0A1D6MNC0: listed by PlantPhoneDB; from orthologs
- A0A317Y5S8: listed by PlantPhoneDB; from orthologs
- A0A317Y873: listed by PlantPhoneDB; from orthologs
- A0A3L6DQL6: listed by PlantPhoneDB; from orthologs
- A0A3L6DVG0: listed by PlantPhoneDB; from orthologs
- A0A3L6EAA8: listed by PlantPhoneDB; from orthologs
- A0A3L6EAL0: listed by PlantPhoneDB; from orthologs
- A0A3L6EV15: listed by PlantPhoneDB; from orthologs
- A0A3L6FBC1: listed by PlantPhoneDB; from orthologs
- A0A3L6FDA1: listed by PlantPhoneDB; from orthologs
- A0A3L6FEU8: listed by PlantPhoneDB; from orthologs
- A0A3L6FTZ2: listed by PlantPhoneDB; from orthologs
- A0A3L6FZE4: listed by PlantPhoneDB; from orthologs
- Ann2: listed by PlantPhoneDB; from orthologs
- B4FCF5: listed by PlantPhoneDB; from orthologs
- B4FK84: listed by PlantPhoneDB; from orthologs
- B4FTD1: listed by PlantPhoneDB; from orthologs
- B4FTF8: listed by PlantPhoneDB; from orthologs
- B4G1D7: listed by PlantPhoneDB; from orthologs
- B6SHW9: listed by PlantPhoneDB; from orthologs
- B6SJU5: listed by PlantPhoneDB; from orthologs
- B6TS69: listed by PlantPhoneDB; from orthologs
- B6U7B7: listed by PlantPhoneDB; from orthologs
- C0P3E0: listed by PlantPhoneDB; from orthologs
- K7UBK6: listed by PlantPhoneDB; from orthologs
- LOC100193535: listed by PlantPhoneDB; from orthologs
- LOC100272368: listed by PlantPhoneDB; from orthologs
- LOC100285108: listed by PlantPhoneDB; from orthologs
- LOC103647533: listed by PlantPhoneDB; from orthologs
- LOC103652578: listed by PlantPhoneDB; from orthologs
- Q41752: listed by PlantPhoneDB; from orthologs
- gst3a: listed by PlantPhoneDB; from orthologs
- gst3b: listed by PlantPhoneDB; from orthologs
- polyubiquitin: listed by PlantPhoneDB; from orthologs

Receptor: C0PH58